Phospholipid metabolism in Enterococcus canis

Class: Lipid metabolism. Proteins placed by automatic annotation (unreviewed entries).

Member: acyl phosphate:glycerol-3-phosphate acyltransferase (EC 2.3.1.275). Genes: plsY (RU97_GL000851, A0A1L8RHN8)
  an acyl phosphate + sn-glycerol 3-phosphate = a 1-acyl-sn-glycero-3-phosphate + phosphate [RHEA:34075]
Member: phosphate acyltransferase (EC 2.3.1.274). Genes: plsX (RU97_GL001461, A0A1L8RGJ7)
  a fatty acyl-[ACP] + phosphate = an acyl phosphate + holo-[ACP] [RHEA:42292]
